Organism: Acinetobacter equi. Proteins placed by automatic annotation (unreviewed entries).

Sub-pathway: chorismate from D-erythrose 4-phosphate and phosphoenolpyruvate
Step 1 of 7: 3-deoxy-7-phosphoheptulonate synthase (EC 2.5.1.54). Genes: AOY20_11705 (A0A0N9V9Y4), AOY20_10450 (A0A0N9VEQ3)
  D-erythrose 4-phosphate + phosphoenolpyruvate + H2O = 7-phospho-2-dehydro-3-deoxy-D-arabino-heptonate + phosphate [RHEA:14717]
Step 2 of 7: 3-dehydroquinate synthase (EC 4.2.3.4). Genes: aroB (AOY20_05270, A0A0N9W096)
  7-phospho-2-dehydro-3-deoxy-D-arabino-heptonate = 3-dehydroquinate + phosphate [RHEA:21968]
Step 3 of 7: 3-dehydroquinate dehydratase (EC 4.2.1.10). Genes: aroQ (AOY20_10430, A0A0N9VXB6)
  3-dehydroquinate = 3-dehydroshikimate + H2O [RHEA:21096]
Step 4 of 7: shikimate dehydrogenase (NADP(+)) (EC 1.1.1.25). Genes: aroE (AOY20_02505, A0A0N9VB63)
  shikimate + NADP(+) = 3-dehydroshikimate + NADPH + H(+) [RHEA:17737]
Step 5 of 7: shikimate kinase (EC 2.7.1.71). Genes: aroK (AOY20_05265, A0A0N9W0D0)
  shikimate + ATP = 3-phosphoshikimate + ADP + H(+) [RHEA:13121]
Step 6 of 7: 3-phosphoshikimate 1-carboxyvinyltransferase (EC 2.5.1.19). Genes: aroA (AOY20_10160, A0A0N9W2E3)
  3-phosphoshikimate + phosphoenolpyruvate = 5-O-(1-carboxyvinyl)-3-phosphoshikimate + phosphate [RHEA:21256]
Step 7 of 7: chorismate synthase (EC 4.2.3.5). Genes: aroC (AOY20_11110, A0A0N9W2S1)
  5-O-(1-carboxyvinyl)-3-phosphoshikimate = chorismate + phosphate [RHEA:21020]

Pathway: chorismate biosynthesis (metabolic intermediate biosynthesis) in Acinetobacter equi.
